Inorganic Ion Transport and Metabolism in Meiothermus ruber DSM 1279
Subsystem of EMBL GEMs Meiothermus ruber DSM 1279, a genome-scale metabolic model of Meiothermus ruber DSM 1279. It holds 28 reactions and 24 genes.
The model file names no subsystems; reactions are grouped by the subsystem or pathway that their identifiers have in BiGG, VMH, KEGG or MetaCyc, so a group may be only a fragment of its pathway.

1. Calcium (Ca+2) transport out via proton antiport (periplasm) (CA2t3pp)
   Calcium [cytosol] + H+ [periplasm] -> H+ [cytosol] + Calcium [periplasm]
   Genes: WP_015586341.1

2. Calcium / sodium antiporter (1:1) (CAt6pp)
   Calcium [cytosol] + Sodium [periplasm] <-> Sodium [cytosol] + Calcium [periplasm]
   Genes: WP_013014635.1 or WP_013014804.1

3. Chloride transport out via proton antiport (2:1) (periplasm) (CLt3_2pp)
   H+ [cytosol] + 2 Chloride [periplasm] -> 2 Chloride [cytosol] + H+ [periplasm]
   Genes: WP_013014006.1

4. Cobalt (Co+2) ABC transporter (periplasm) (COBALT2abcpp)
   ATP [cytosol] + Co2+ [cytosol] + H2O [cytosol] -> ADP [cytosol] + H+ [cytosol] + Phosphate [cytosol] + Co2+ [periplasm]
   Genes: WP_013014609.1

5. Cobalt (Co+2) transport out via proton antiport (periplasm) (COBALT2t3pp)
   Co2+ [cytosol] + H+ [periplasm] -> H+ [cytosol] + Co2+ [periplasm]
   Genes: WP_013013460.1

6. Copper (Cu+2) ABC transporter (periplasm) (CU2abcpp), EC 3.6.3.4
   ATP [cytosol] + Cu2+ [cytosol] + H2O [cytosol] -> ADP [cytosol] + H+ [cytosol] + Phosphate [cytosol] + Cu2+ [periplasm]
   Genes: WP_081439934.1

7. Fe-enterobactin transport via ABC system (periplasm) (FEENTERabcpp), EC 3.6.3.34
   ATP [cytosol] + H2O [cytosol] + Fe-enterobactin [periplasm] -> ADP [cytosol] + Fe-enterobactin [cytosol] + H+ [cytosol] + Phosphate [cytosol]

8. Fe-enterobactin reduction (Fe(III)-unloading) (FEENTERR3)
   2 Fe-enterobactin + Reduced riboflavin -> 2 Enterochelin + 2 Fe2+ + 2 H+ + Riboflavin  (cytosol)

9. Iron (Fe+2) transport out via proton antiport (periplasm) (FE2t3pp)
   Fe2+ [cytosol] + H+ [periplasm] -> H+ [cytosol] + Fe2+ [periplasm]
   Genes: WP_013013460.1

10. Iron (II) transport via ABC system (periplasm) (FE2abcpp)
   ATP [cytosol] + H2O [cytosol] + Fe2+ [periplasm] -> ADP [cytosol] + Fe2+ [cytosol] + H+ [cytosol] + Phosphate [cytosol]
   Genes: WP_013012609.1 or WP_013014477.1

11. Ferroxidase (FEROpp), EC 1.16.3.1
   4 Fe2+ + 4 H+ + O2 -> 4 Fe3+ + 2 H2O  (periplasm)
   Genes: WP_013012601.1

12. Iron (III) transport via ABC system (periplasm to cytoplasm) (FE3abcpp), EC 3.6.3.30
   ATP [cytosol] + H2O [cytosol] + Fe3+ [periplasm] -> ADP [cytosol] + Fe3+ [cytosol] + H+ [cytosol] + Phosphate [cytosol]
   Genes: WP_013013482.1 and WP_013013483.1 and WP_013014523.1

13. Enterochelin transport (secretion periplasm) (FEENTERtex)
   Enterochelin [periplasm] + H+ [periplasm] -> H+ [cytosol] + Enterochelin [extracellular space]

14. Hydrogen sulfide oxidation (H2SO)
   Hydrogen sulfide + 2 O2 -> 2 H+ + Sulfate  (cytosol)

15. Potassium transport in via proton symport (periplasm) (Kt2pp)
   H+ [periplasm] + Potassium [periplasm] -> H+ [cytosol] + Potassium [cytosol]
   Genes: WP_013013345.1

16. Magnesium (Mg+2) transport in/out via proton antiport (periplasm) (MG2t3_2pp)
   2 H+ [cytosol] + Magnesium [periplasm] <-> Magnesium [cytosol] + 2 H+ [periplasm]

17. Magnesium (Mg+2) ABC transporter (ubtake, periplasm) (MG2uabcpp), EC 3.6.3.2
   ATP [cytosol] + H2O [cytosol] + Magnesium [periplasm] -> ADP [cytosol] + H+ [cytosol] + Magnesium [cytosol] + Phosphate [cytosol]
   Genes: WP_013014520.1 or WP_013015130.1

18. Ammonia reversible transport (periplasm) (NH4tpp)
   Ammonium [periplasm] <-> Ammonium [cytosol]
   Genes: WP_013012414.1 (can also be spontaneous)

19. O2 transport via diffusion (periplasm) (O2tpp)
   O2 [periplasm] <-> O2 [cytosol]
   Genes: none (spontaneous)

20. Phosphate transport via ABC system (uptake, periplasm) (PIuabcpp), EC 3.6.3.27
   ATP [cytosol] + H2O [cytosol] + Phosphate [periplasm] -> ADP [cytosol] + H+ [cytosol] + 2 Phosphate [cytosol]
   Genes: WP_013014767.1 and WP_013014768.1 and WP_013014769.1 and WP_015586728.1

21. Cadmium (Cd+2) transport out via proton antiport (periplasm) (CD2t3pp)
   Cadmium [cytosol] + H+ [periplasm] -> H+ [cytosol] + Cadmium [periplasm]
   Genes: WP_013013460.1

22. Cadmium (+2) transport in via permease (no H+) (CD2tpp)
   Cadmium [periplasm] -> Cadmium [cytosol]

23. Manganese (Mn+2) transport out via proton antiport (periplasm) (MN2t3pp)
   Mn2+ [cytosol] + H+ [periplasm] -> H+ [cytosol] + Mn2+ [periplasm]
   Genes: WP_013013460.1

24. Manganese Mn2 transport via ABC system periplasm (MNabc_1), EC 3.6.3.35
   ATP [cytosol] + H2O [cytosol] + Mn2+ [periplasm] -> ADP [cytosol] + H+ [cytosol] + Mn2+ [cytosol] + Phosphate [cytosol]
   Genes: WP_013013734.1 and WP_013013859.1 and WP_013013860.1

25. Nickle (Ni+2) transport out via proton antiport (periplasm) (NI2t3pp)
   Nickel [cytosol] + H+ [periplasm] -> H+ [cytosol] + Nickel [periplasm]
   Genes: WP_013013460.1

26. Nickel (+2) transport in via permease (no H+) (NI2tpp)
   Nickel [periplasm] -> Nickel [cytosol]

27. Zinc (Zn+2) transport out via proton antiport (periplasm) (ZN2t3pp)
   Zinc [cytosol] + H+ [periplasm] -> H+ [cytosol] + Zinc [periplasm]
   Genes: WP_013013460.1

28. Zinc (Zn+2) transport via ABC system (periplasm) (ZNabcpp), EC 3.6.3.5
   ATP [cytosol] + H2O [cytosol] + Zinc [periplasm] -> ADP [cytosol] + H+ [cytosol] + Phosphate [cytosol] + Zinc [cytosol]
   Genes: WP_013013734.1 and WP_013013859.1 and WP_013013860.1